phosphatidylethanolamine biosynthesis II

Organism: Rosa chinensis
Source: RchinensisCyc enzyme list, placed on PMN pathways by enzyme name (computationally predicted pathway/genome database)

Reaction steps:
1. H+ + L-serine => ethanolamine + CO2 (EC 4.1.1; RXN-5641)
   no enzyme is linked to this step in the database
2. ethanolamine + ATP => H+ + O-phosphoethanolamine + ADP (EC 2.7.1.82; ETHANOLAMINE-KINASE-RXN)
   enzyme: ethanolamine kinase, encoded by RcHm_v2.0_Chr2g0088751, RcHm_v2.0_Chr2g0088811, RcHm_v2.0_Chr2g0088821, RcHm_v2.0_Chr2g0088981, RcHm_v2.0_Chr2g0089031, RcHm_v2.0_Chr1g0347241, RcHm_v2.0_Chr1g0327661, RcHm_v2.0_Chr6g0274111, RcHm_v2.0_Chr4g0418131, RcHm_v2.0_Chr2g0110271
3. H+ + O-phosphoethanolamine + CTP => CDP-ethanolamine + diphosphate (EC 2.7.7.14; 2.7.7.14-RXN)
   enzyme: ethanolamine-phosphate cytidylyltransferase, encoded by RcHm_v2.0_Chr3g0459321, RcHm_v2.0_Chr4g0398251
4. a 1,2-diacyl-sn-glycerol + CDP-ethanolamine => a phosphatidylethanolamine + CMP + H+ (EC 2.7.8.1; ETHANOLAMINEPHOSPHOTRANSFERASE-RXN)
   enzyme: 1,2-diacyl-sn-glycerol ethanolaminephosphotransferase, encoded by RcHm_v2.0_Chr4g0436691

Genes (13): RcHm_v2.0_Chr2g0088751, RcHm_v2.0_Chr2g0088811, RcHm_v2.0_Chr2g0088821, RcHm_v2.0_Chr2g0088981, RcHm_v2.0_Chr2g0089031, RcHm_v2.0_Chr1g0347241, RcHm_v2.0_Chr1g0327661, RcHm_v2.0_Chr6g0274111, RcHm_v2.0_Chr4g0418131, RcHm_v2.0_Chr2g0110271, RcHm_v2.0_Chr3g0459321, RcHm_v2.0_Chr4g0398251, RcHm_v2.0_Chr4g0436691

Identifier: PWY4FS-6
Synonyms: Kennedy pathway
Pathway class: Phosphatidylethanolamine Biosynthesis
Evidence in the reference record: computational

Summary (from the reference record of this pathway):
Phospholipids are the major structural components of biological membranes in plants, animals, and yeasts. In plants, phospholipids predominate extra-chloroplast membranes including the plasma membrane, mitochondria membrane, endoplasmic reticulum, and microsomal membrane, with phosphatidylcholine and phosphatidylethanolamine being the major constituents. Phospholipids are mostly synthesized in the endoplasmic reticulum membrane. Once synthesized, they are transported to other phospholipid containing membranes. There are at least three different pathways contribute to phosphatidylethanolamine biosynthesis, the decarboxylation pathway (phosphatidylserine and phosphatidylethanolamine biosynthesis I), the phosphoethanolamine transfer pathway (depicted here), and the base (head group) exchange reaction (a phosphatidylethanolamine + L-serine <=> a phosphatidylserine + ethanolamine). The phosphoethanolamine transfer pathway (this one) is believed to be the major pathway in phosphatidylserine biosynthesis.
